Organism: Burkholderia cepacia GG4
Category: Metabolic
Propagated by homology from PW000815

Description
The biosynthesis of L-tryptophan begins with L-glutamine interacting with a chorismate through a anthranilate synthase which results in a L-glutamic acid, a pyruvic acid, a hydrogen ion and a 2-aminobenzoic acid. The aminobenzoic acid interacts with a phosphoribosyl pyrophosphate through an anthranilate synthase component II resulting in a pyrophosphate and a N-(5-phosphoribosyl)-anthranilate. The latter compound is then metabolized by an indole-3-glycerol phosphate synthase / phosphoribosylanthranilate isomerase resulting in a 1-(o-carboxyphenylamino)-1-deoxyribulose 5'-phosphate. This compound then interacts with a hydrogen ion through a indole-3-glycerol phosphate synthase / phosphoribosylanthranilate isomerase resulting in the release of carbon dioxide, a water molecule and a (1S,2R)-1-C-(indol-3-yl)glycerol 3-phosphate. The latter compound then interacts with a D-glyceraldehyde 3-phosphate and an Indole. The indole interacts with an L-serine through a tryptophan synthase, β subunit dimer resulting in a water molecule and an L-tryptophan. The metabolism of L-tryptophan starts with L-tryptophan being dehydrogenated by a tryptophanase / L-cysteine desulfhydrase resulting in the release of a hydrogen ion, an Indole and a 2-aminoacrylic acid. The latter compound is isomerized into a 2-iminopropanoate. This compound then interacts with a water molecule and a hydrogen ion spontaneously resulting in the release of an Ammonium and a pyruvic acid. The pyruvic acid then interacts with a coenzyme A through a NAD driven pyruvate dehydrogenase complex resulting in the release of a NADH, a carbon dioxide and an Acetyl-CoA

Proteins
Anthranilate synthase component 1; Anthranilate phosphoribosyltransferase; Indole-3-glycerol phosphate synthase; Tryptophan synthase alpha chain; Tryptophan synthase beta chain; Aminotransferase

Genes in the diagram
trpD, trpC, GEM_0535

Compounds and other labels in the diagram
(1S,2R)-1-C-(indol-3-yl)glycerol 3-phosphate; 1-(o-carboxyphenylamino)-1'-deoxyribulose 5'-phosphate; 2-Aminoacrylic acid; 2-Aminobenzoic acid; 2-iminopropanoate; Acetyl-CoA; Ammonium; Anthranilate phosphoribosyltransferase; Anthranilate synthase component 1; Carbon dioxide; Chorismate; Coenzyme A; D-Glutamine; D-Glyceraldehyde 3-phosphate; Hydrogen Ion; Indole; L-Glutamic acid; L-Glutamine; L-Serine; L-Tryptophan;  N-(5-phosphoribosyl)-anthranilate; NAD; NADH; Phosphoribosyl pyrophosphate; Pyrophosphate; Pyruvic acid; Water

Reactions among these elements
1. 2-Aminoacrylic acid => 2-iminopropanoate
2. 2-iminopropanoate + Water + Hydrogen Ion => Ammonium + Pyruvic acid
3. NAD + Coenzyme A + Pyruvic acid => Acetyl-CoA + Carbon dioxide + NADH
4. 2-Aminobenzoic acid + Phosphoribosyl pyrophosphate => Pyrophosphate +  N-(5-phosphoribosyl)-anthranilate; catalyst: Anthranilate phosphoribosyltransferase

Pathway: Tryptophan Metabolism (PW684930)